Pathway: O-Antigen nucleotide sugar biosynthesis - Anaerococcus prevotii
KEGG pathway apr00541
Organism: Anaerococcus prevotii (Prokaryotes > Bacteria > other Bacillota > Anaerococcus)
The steps and any description are KEGG's general ones. This genome's genes are matched to them by orthology.
Class: Metabolism > Glycan biosynthesis and metabolism

[Reactions]
- UDP-glucose => UDP-glucuronate. UDP-glucose + H2O + 2 NAD+ <=> UDP-glucuronate + 2 NADH + 2 H+ (R00286, EC 1.1.1.22). Catalysed by UDPglucose 6-dehydrogenase: Apre_1256.
- dTDP-4-dehydro-beta-L-rhamnose => dTDP-L-rhamnose. dTDP-L-rhamnose + NADP+ <=> dTDP-4-dehydro-beta-L-rhamnose + NADPH + H+ (R02777, EC 1.1.1.133). Catalysed by dTDP-4-dehydrorhamnose reductase: Apre_0509.
- UDP-2-acetamido-4-dehydro-2,6-dideoxyglucose => UDP-2-acetamido-4-amino-2,4,6-trideoxy-D-galactose. UDP-2-acetamido-4-dehydro-2,6-dideoxyglucose + L-Glutamate <=> UDP-2-acetamido-4-amino-2,4,6-trideoxy-D-galactose + 2-Oxoglutarate (R13442, EC 2.6.1.-). Catalysed by UDP-4-amino-4,6-dideoxy-N-acetyl-beta-L-altrosamine / UDP-2-acetamido-4-dehydro-2,6-dideoxyglucose transaminase: Apre_1271.
- N-Acetyl-alpha-D-glucosamine 1-phosphate => UDP-N-acetyl-alpha-D-glucosamine. UTP + N-Acetyl-alpha-D-glucosamine 1-phosphate <=> Diphosphate + UDP-N-acetyl-alpha-D-glucosamine (R00416, EC 2.7.7.23). Catalysed by bifunctional UDP-N-acetylglucosamine pyrophosphorylase / glucosamine-1-phosphate N-acetyltransferase: Apre_0970.
